Energy Metabolism in Pseudomonas pelagia CL AP6
Subsystem of EMBL GEMs Pseudomonas pelagia CL AP6, a genome-scale metabolic model of Pseudomonas pelagia CL AP6. It holds 4 reactions and 2 genes.
The model file names no subsystems; reactions are grouped by the subsystem or pathway that their identifiers have in BiGG, VMH, KEGG or MetaCyc, so a group may be only a fragment of its pathway.

1. Quinon:iron(III) oxidoreductase (FERIRDe)
   2 Fe3+ [extracellular space] + Ubiquinol [cytosol] → 2 Fe2+ [extracellular space] + 2 H+ [extracellular space] + Ubiquinone [cytosol]

2. Cytochrome-c oxidase (2 protons translocated) periplasm (CYOO2pp), EC 1.9.3.1
   4 H+ [cytosol] + 0.5 O2 [cytosol] + 2 Ferrocytochrome C [cytosol] → H2O [cytosol] + 2 H+ [periplasm] + 2 Ferricytochrome c [cytosol]

3. Cytochrome b Cytochrome c electron transfer (CYTBCYTC)
   Ferrocytochrome c C42H53FeN8O6S2 + Ferricytochrome c ⇌ Ferricytochrome b + Ferrocytochrome C  (cytosol)
   Genes: WP_022961076.1

4. Cytochrome b Menaquinone oxidoreductase (CYTBMQOR2pp)
   Menaquinol 8 [cytosol] + 2 Ferricytochrome b [cytosol] → Menaquinone 8 [cytosol] + 2 H+ [periplasm] + 2 Ferrocytochrome c C42H53FeN8O6S2 [cytosol]
   Genes: WP_022962756.1